Pantothenate and CoA biosynthesis - Fusobacterium polymorphum
KEGG pathway fpol00770
Organism: Fusobacterium polymorphum (Prokaryotes > Bacteria > Fusobacteriota > Fusobacterium)
The steps and any description are KEGG's general ones. This genome's genes are matched to them by orthology.
Class: Metabolism > Metabolism of cofactors and vitamins

Coenzyme A biosynthesis, pantothenate => CoA (module M00120, complete in this genome)
(1) Pantothenate => D-4'-Phosphopantothenate. ATP + Pantothenate <=> ADP + D-4'-Phosphopantothenate (R03018, EC 2.7.1.33). Catalysed by type III pantothenate kinase: coaX (ERS445057_01456).
(2) D-4'-Phosphopantothenate => (R)-4'-Phosphopantothenoyl-L-cysteine. CTP + D-4'-Phosphopantothenate + L-Cysteine <=> CMP + Diphosphate + (R)-4'-Phosphopantothenoyl-L-cysteine (R04231, EC 6.3.2.5). Catalysed by phosphopantothenoylcysteine decarboxylase / phosphopantothenate---cysteine ligase: coaBC (ERS445057_01535).
(3) (R)-4'-Phosphopantothenoyl-L-cysteine => Pantetheine 4'-phosphate. (R)-4'-Phosphopantothenoyl-L-cysteine <=> Pantetheine 4'-phosphate + CO2 (R03269, EC 4.1.1.36). Catalysed by phosphopantothenoylcysteine decarboxylase / phosphopantothenate---cysteine ligase: coaBC.
(4) Pantetheine 4'-phosphate <=> Dephospho-CoA. ATP + Pantetheine 4'-phosphate <=> Diphosphate + Dephospho-CoA (R03035, EC 2.7.7.3). Catalysed by pantetheine-phosphate adenylyltransferase: coaD (ERS445057_00580).
(5) Dephospho-CoA => CoA. ATP + Dephospho-CoA <=> ADP + CoA (R00130, EC 2.7.1.24). Catalysed by dephospho-CoA kinase: coaE (ERS445057_02239).

Further reactions
L-Valine <=> 3-Methyl-2-oxobutanoic acid. L-Valine + 2-Oxoglutarate <=> 3-Methyl-2-oxobutanoic acid + L-Glutamate (R01214, EC 2.6.1.42). Catalysed by branched-chain amino acid aminotransferase: ilvE (ERS445057_00810).
3-Aminopropanal => beta-Alanine. 3-Aminopropanal + NAD+ + H2O <=> beta-Alanine + NADH + H+ (R00904, EC 1.2.1.3). Catalysed by aldehyde dehydrogenase (NAD+): aldA (ERS445057_01841).
CoA + Apo-[acyl-carrier protein] => Acyl-carrier protein + Adenosine 3',5'-bisphosphate. CoA + Apo-[acyl-carrier protein] <=> Adenosine 3',5'-bisphosphate + Acyl-carrier protein (R01625, EC 2.7.8.7). Catalysed by holo-[acyl-carrier protein] synthase: acpS (ERS445057_01945).
Acyl-carrier protein => Pantetheine 4'-phosphate + Apo-[acyl-carrier protein]. Acyl-carrier protein + H2O <=> Pantetheine 4'-phosphate + Apo-[acyl-carrier protein] (R01623, EC 3.1.4.14). Catalysed by acyl carrier protein phosphodiesterase: ERS445057_00639.
Pyruvate => (S)-2-Acetolactate. (S)-2-Acetolactate + CO2 <=> 2 Pyruvate (R00226, EC 2.2.1.6). Catalysed by acetolactate synthase I/II/III large subunit: ilvG (ERS445057_00340), ilvB (ERS445057_02335); acetolactate synthase I/III small subunit: ilvH (ERS445057_02334).
(S)-2-Acetolactate => (R)-2,3-Dihydroxy-3-methylbutanoate. (R)-2,3-Dihydroxy-3-methylbutanoate + NADP+ <=> (S)-2-Acetolactate + NADPH + H+ (R04439, EC 1.1.1.86). Catalysed by ketol-acid reductoisomerase: ilvC (ERS445057_02328).
(R)-2,3-Dihydroxy-3-methylbutanoate => 3-Methyl-2-oxobutanoic acid. (R)-2,3-Dihydroxy-3-methylbutanoate <=> 3-Methyl-2-oxobutanoic acid + H2O (R04441, EC 4.2.1.9). Catalysed by dihydroxy-acid dehydratase: ilvD (ERS445057_02337).
Pantetheine => Pantetheine 4'-phosphate. ATP + Pantetheine <=> ADP + Pantetheine 4'-phosphate (R02971, EC 2.7.1.33). Catalysed by type III pantothenate kinase: coaX.
N-((R)-Pantothenoyl)-L-cysteine => (R)-4'-Phosphopantothenoyl-L-cysteine. ATP + N-((R)-Pantothenoyl)-L-cysteine <=> ADP + (R)-4'-Phosphopantothenoyl-L-cysteine (R04391, EC 2.7.1.33). Catalysed by type III pantothenate kinase: coaX.

Modules complete in this genome
Valine/isoleucine biosynthesis, pyruvate => valine / 2-oxobutanoate => isoleucine (M00019)
Coenzyme A biosynthesis, pantothenate => CoA (M00120)
